O-Antigen nucleotide sugar biosynthesis - Boleophthalmus pectinirostris (great blue-spotted mudskipper)
KEGG pathway bpec00541
Organism: Boleophthalmus pectinirostris (great blue-spotted mudskipper) (Eukaryotes > Animals > Fishes > other Teleostei)
The steps and any description are KEGG's general ones. This genome's genes are matched to them by orthology.
Class: Metabolism > Glycan biosynthesis and metabolism

## CMP-Neu5Ac/Neu5Gc biosynthesis, animals, UDP-GlcNAc => CMP-Neu5Ac => CMP-Neu5Gc (module M00955, complete in this genome)
(1) UDP-N-acetyl-alpha-D-glucosamine => N-Acetyl-D-mannosamine. UDP-N-acetyl-alpha-D-glucosamine + H2O <=> N-Acetyl-D-mannosamine + UDP (R00414, EC 3.2.1.183). Catalysed by bifunctional UDP-N-acetylglucosamine 2-epimerase / N-acetylmannosamine kinase: gne (110166180).
(2) N-Acetyl-D-mannosamine => N-Acetyl-D-mannosamine 6-phosphate. ATP + N-Acetyl-D-mannosamine <=> ADP + N-Acetyl-D-mannosamine 6-phosphate (R02705, EC 2.7.1.60). Catalysed by bifunctional UDP-N-acetylglucosamine 2-epimerase / N-acetylmannosamine kinase: gne.
(3) N-Acetyl-D-mannosamine 6-phosphate <=> N-Acetylneuraminate 9-phosphate. N-Acetylneuraminate 9-phosphate + Orthophosphate <=> N-Acetyl-D-mannosamine 6-phosphate + Phosphoenolpyruvate + H2O (R04435, EC 2.5.1.56, 2.5.1.57). Catalysed by sialic acid synthase: 110166192, 110166235.
(4) N-Acetylneuraminate 9-phosphate => N-Acetylneuraminate. N-Acetylneuraminate 9-phosphate + H2O <=> N-Acetylneuraminate + Orthophosphate (R01805, EC 3.1.3.29). Catalysed by N-acylneuraminate-9-phosphatase: nanp (110168523).
(5) N-Acetylneuraminate <=> CMP-N-acetylneuraminate. CTP + N-Acetylneuraminate <=> Diphosphate + CMP-N-acetylneuraminate (R01117, EC 2.7.7.43). Catalysed by N-acylneuraminate/3-deoxy-D-glycero-D-galacto-nononate cytidylyltransferase: 110172765, cmasa (110174880).
(6) CMP-N-acetylneuraminate => CMP-N-glycoloylneuraminate. CMP-N-acetylneuraminate + 2 Ferrocytochrome b5 + Oxygen + 2 H+ <=> CMP-N-glycoloylneuraminate + 2 Ferricytochrome b5 + H2O (R01115, EC 1.14.18.2). Catalysed by CMP-N-acetylneuraminate monooxygenase: cmah (110172371).

## GDP-L-Fuc biosynthesis, GDP-Man => GDP-L-Fuc (module M01016, complete in this genome)
(1) GDP-mannose => GDP-4-dehydro-6-deoxy-D-mannose. GDP-mannose <=> GDP-4-dehydro-6-deoxy-D-mannose + H2O (R00888, EC 4.2.1.47). Catalysed by GDPmannose 4,6-dehydratase: gmds (110172267).
(2) GDP-4-dehydro-6-deoxy-D-mannose => GDP-L-fucose. GDP-L-fucose + NADP+ <=> GDP-4-dehydro-6-deoxy-D-mannose + NADPH + H+ (R05692, EC 1.1.1.271). Catalysed by GDP-L-fucose synthase: tsta3 (110172290).

## Further reactions
UDP-glucose => UDP-glucuronate. UDP-glucose + H2O + 2 NAD+ <=> UDP-glucuronate + 2 NADH + 2 H+ (R00286, EC 1.1.1.22). Catalysed by UDPglucose 6-dehydrogenase: ugdh (110165431).
dTDP-glucose => dTDP-4-oxo-6-deoxy-D-glucose. dTDP-glucose <=> dTDP-4-oxo-6-deoxy-D-glucose + H2O (R06513, EC 4.2.1.46). Catalysed by dTDP-glucose 4,6-dehydratase: tgds (110163254).
D-Mannose 6-phosphate => 3-Deoxy-D-glycero-D-galacto-non-2-ulopyranosonate 9-phosphate. Phosphoenolpyruvate + D-Mannose 6-phosphate + H2O <=> 3-Deoxy-D-glycero-D-galacto-non-2-ulopyranosonate 9-phosphate + Orthophosphate (R11439, EC 2.5.1.132). Catalysed by sialic acid synthase: 110166192, 110166235.
3-Deoxy-D-glycero-D-galacto-non-2-ulopyranosonate => CMP-3-deoxy-D-glycero-D-galacto-non-2-ulopyranosonate. CTP + 3-Deoxy-D-glycero-D-galacto-non-2-ulopyranosonate <=> Diphosphate + CMP-3-deoxy-D-glycero-D-galacto-non-2-ulopyranosonate (R11441, EC 2.7.7.92). Catalysed by N-acylneuraminate/3-deoxy-D-glycero-D-galacto-nononate cytidylyltransferase: 110172765, cmasa.
D-Mannose 1-phosphate <=> GDP-mannose. GTP + D-Mannose 1-phosphate <=> Diphosphate + GDP-mannose (R00885, EC 2.7.7.13). Catalysed by mannose-1-phosphate guanylyltransferase: gmppaa (110156137), gmppb (110173575).
Ferrocytochrome b5 + N-Acetylneuraminate => Ferricytochrome b5 + N-Glycoloyl-neuraminate. N-Acetylneuraminate + 2 Ferrocytochrome b5 + Oxygen + 2 H+ <=> N-Glycoloyl-neuraminate + 2 Ferricytochrome b5 + H2O (R01803, EC 1.14.18.2). Catalysed by CMP-N-acetylneuraminate monooxygenase: cmah.
N-Glycoloyl-neuraminate <=> CMP-N-glycoloylneuraminate. CTP + N-Glycoloyl-neuraminate <=> Diphosphate + CMP-N-glycoloylneuraminate (R04215, EC 2.7.7.43). Catalysed by N-acylneuraminate/3-deoxy-D-glycero-D-galacto-nononate cytidylyltransferase: 110172765, cmasa.
Ferricytochrome b5 => Ferrocytochrome b5. NADH + 2 Ferricytochrome b5 <=> NAD+ + 2 Ferrocytochrome b5 + H+ (R00100, EC 1.6.2.2). Catalysed by cytochrome-b5 reductase: 110159120, 110161379, 110169327.
N-Acetylneuraminate => N-Acetyl-D-mannosamine. N-Acetylneuraminate <=> N-Acetyl-D-mannosamine + Pyruvate (R01811, EC 4.1.3.3). Catalysed by N-acetylneuraminate lyase: npl (110173993).
D-Glucose 1-phosphate <=> UDP-glucose. UTP + D-Glucose 1-phosphate <=> Diphosphate + UDP-glucose (R00289, EC 2.7.7.9). Catalysed by UTP--glucose-1-phosphate uridylyltransferase: ugp2b (110156788), 110170931.
N-Acetyl-alpha-D-glucosamine 1-phosphate => UDP-N-acetyl-alpha-D-glucosamine. UTP + N-Acetyl-alpha-D-glucosamine 1-phosphate <=> Diphosphate + UDP-N-acetyl-alpha-D-glucosamine (R00416, EC 2.7.7.23). Catalysed by UDP-N-acetylglucosamine/UDP-N-acetylgalactosamine diphosphorylase: 110161766, uap1 (110174038).

## Modules complete in this genome
CMP-Neu5Ac/Neu5Gc biosynthesis, animals, UDP-GlcNAc => CMP-Neu5Ac => CMP-Neu5Gc (M00955)
GDP-L-Fuc biosynthesis, GDP-Man => GDP-L-Fuc (M01016)
